Peptidoglycan biosynthesis in Orbilia oligospora ATCC 24927

Class: Cell wall biogenesis. Proteins placed by automatic annotation (unreviewed entries).

Member: UDP-N-acetylmuramate dehydrogenase (EC 1.3.1.98). Genes: AOL_s00054g296 (G1X602)
  UDP-N-acetyl-alpha-D-muramate + NADP(+) = UDP-N-acetyl-3-O-(1-carboxyvinyl)-alpha-D-glucosamine + NADPH + H(+) [RHEA:12248]
Member: UDP-N-acetylmuramate--L-alanine ligase (EC 6.3.2.8). Genes: AOL_s00080g108 (G1XE73)
  UDP-N-acetyl-alpha-D-muramate + L-alanine + ATP = UDP-N-acetyl-alpha-D-muramoyl-L-alanine + ADP + phosphate + H(+) [RHEA:23372]
Other members. Genes: AOL_s00080g109 (G1XE74)
